Organism: Acinetobacter shaoyimingii. Proteins placed by automatic annotation (unreviewed entries).

Sub-pathway: UDP-N-acetyl-alpha-D-glucosamine from N-acetyl-alpha-D-glucosamine 1-phosphate
Step 1 of 1: UDP-N-acetylglucosamine diphosphorylase (EC 2.7.7.23); glucosamine-1-phosphate N-acetyltransferase (EC 2.3.1.157). Genes: glmU (G8E00_15720, A0A6G8RZH9)
  N-acetyl-alpha-D-glucosamine 1-phosphate + UTP + H(+) = UDP-N-acetyl-alpha-D-glucosamine + diphosphate [RHEA:13509]
  alpha-D-glucosamine 1-phosphate + acetyl-CoA = N-acetyl-alpha-D-glucosamine 1-phosphate + CoA + H(+) [RHEA:13725]

Pathway: UDP-N-acetyl-alpha-D-glucosamine biosynthesis (nucleotide-sugar biosynthesis) in Acinetobacter shaoyimingii.
